Organism: Actinomadura geliboluensis. Proteins placed by automatic annotation (unreviewed entries).

Sub-pathway: 7,8-diaminononanoate from 8-amino-7-oxononanoate (SAM route)
Step 1 of 1: adenosylmethionine--8-amino-7-oxononanoate transaminase (EC 2.6.1.62). Genes: bioA (ETD96_11325, A0A5S4H5F4)
  (8S)-8-amino-7-oxononanoate + S-adenosyl-L-methionine = S-adenosyl-4-methylsulfanyl-2-oxobutanoate + (7R,8S)-7,8-diammoniononanoate [RHEA:16861]

Sub-pathway: biotin from 7,8-diaminononanoate
Step 1 of 2: dethiobiotin synthase (EC 6.3.3.3). Genes: bioD (ETD96_25460, A0A5S4GN79)
  (7R,8S)-7,8-diammoniononanoate + CO2 + ATP = (4R,5S)-dethiobiotin + ADP + phosphate + 3 H(+) [RHEA:15805]
Step 2 of 2: biotin synthase (EC 2.8.1.6). Genes: bioB (ETD96_25465, A0A5S4GPC6)
  (4R,5S)-dethiobiotin + (sulfur carrier)-SH + 2 reduced [2Fe-2S]-[ferredoxin] + 2 S-adenosyl-L-methionine = (sulfur carrier)-H + biotin + 2 5'-deoxyadenosine + 2 L-methionine + 2 oxidized [2Fe-2S]-[ferredoxin] [RHEA:22060]

Pathway: biotin biosynthesis (cofactor biosynthesis) in Actinomadura geliboluensis.
